EMBL GEMs Microbacteriaceae bacterium Alg239 V181: Aromatic Compound degradation
Organism: Microbacteriaceae bacterium Alg239 V181
4 reactions and 2 genes.
The model file names no subsystems; reactions are grouped by the subsystem or pathway that their identifiers have in BiGG, VMH, KEGG or MetaCyc, so a group may be only a fragment of its pathway.

1. Benzoylsuccinyl-CoA thiolase
   Coenzyme A + 4 H+ + O-Succinylbenzoyl-CoA <=> Succinyl-CoA + Benzoyl-CoA  (cytosol)

2. Succinyl:benzoate CoA transferase
   4 H+ + Succinyl-CoA + Benzoate <=> Succinate + Benzoyl-CoA  (cytosol)

3. Benzyl alcohol dehydrogenase, EC 1.1.1.90
   Nicotinamide adenine dinucleotide + Benzyl alcohol <=> H+ + Nicotinamide adenine dinucleotide - reduced + Benzaldehyde  (cytosol)
   Genes: WP_071044783.1

4. Benzaldehyde dehydrogenase, EC 1.2.1.29
   H2O + Nicotinamide adenine dinucleotide + Benzaldehyde => 2 H+ + Nicotinamide adenine dinucleotide - reduced + Benzoate  (cytosol)
   Genes: WP_071044794.1